AGORA2 Pseudomonas mendocina EGD AQ5: Nitrogen metabolism
Organism: Pseudomonas mendocina EGD AQ5
6 reactions and 4 genes.
Reactions are grouped by the subsystem they have in other AGORA2 strains.

1. carbamate hydro-lyase, EC 4.2.1.104
   Cyanate + H2O => Carbamate  (cytoplasm)
   Genes: O203_RS28440

2. carbamate hydro-lyase, EC 4.2.1.104
   Carbamate + 2 H+ <=> CO2 + Ammonium  (cytoplasm)
   Genes: O203_RS28440

3. Cyanate C-N-lyase
   Cyanate + H+ + Bicarbonate <=> Carbamate + CO2  (cytoplasm)
   Genes: O203_RS28440

4. nitric oxide dioxygenase, EC 1.14.12.17
   NADH + 2 Nitric oxide + 2 O2 => H+ + NAD+ + 2 Nitrate  (cytoplasm)
   Genes: O203_RS34860

5. nitric oxide dioxygenase, EC 1.14.12.17
   NADPH + 2 Nitric oxide + 2 O2 => H+ + NADP+ + 2 Nitrate  (cytoplasm)
   Genes: O203_RS34860

6. Ureidoglycolate hydrolase, EC 3.5.3.19
   H2O + 2 H+ + (-)-Ureidoglycolate => CO2 + glyoxylate + 2 Ammonium  (cytoplasm)
   Genes: O203_RS27320 or O203_RS47670

Genes: O203_RS28440, O203_RS34860, O203_RS27320, O203_RS47670